Pathway: Ascorbate and aldarate metabolism - Nocardiopsis akebiae
KEGG pathway nake00053
Organism: Nocardiopsis akebiae (Prokaryotes > Bacteria > Actinomycetota > Nocardiopsis)
Projected from a reference pathway through KEGG orthologs, so not all of it need apply to this organism.
Class: Metabolism > Carbohydrate metabolism

## Reactions
* UDP-glucose => UDP-glucuronate. UDP-glucose + H2O + 2 NAD+ <=> UDP-glucuronate + 2 NADH + 2 H+ (R00286, EC 1.1.1.22). Catalysed by UDPglucose 6-dehydrogenase: KGD83_05820.
* L-Ribulose 5-phosphate <=> D-Xylulose 5-phosphate (R05850, EC 5.1.3.4). Catalysed by L-ribulose-5-phosphate 4-epimerase: KGD83_21975.
* D-Glucuronolactone <=> D-Glucarate. D-Glucuronolactone + NAD+ + 2 H2O <=> D-Glucarate + NADH + H+ (R02957, EC 1.2.1.3). Catalysed by aldehyde dehydrogenase (NAD+): KGD83_08020, KGD83_09375, KGD83_15920.
* 5-Dehydro-4-deoxy-D-glucarate <=> 2,5-Dioxopentanoate. 5-Dehydro-4-deoxy-D-glucarate <=> 2,5-Dioxopentanoate + H2O + CO2 (R02279, EC 4.2.1.41). Catalysed by 5-dehydro-4-deoxyglucarate dehydratase: KGD83_15465.
* 2,5-Dioxopentanoate <=> 2-Oxoglutarate. 2,5-Dioxopentanoate + NADP+ + H2O <=> 2-Oxoglutarate + NADPH + H+ (R00264, EC 1.2.1.3). Catalysed by aldehyde dehydrogenase (NAD+): KGD83_08020, KGD83_09375, KGD83_15920.
* D-Galactarate <=> 5-Dehydro-4-deoxy-D-glucarate. D-Galactarate <=> 5-Dehydro-4-deoxy-D-glucarate + H2O (R05608, EC 4.2.1.42). Catalysed by L-talarate/galactarate dehydratase: KGD83_20390.
